Mitochondrial fatty acid beta-oxidation in Phallusia mammillata

Class: Lipid metabolism. Proteins placed by automatic annotation (unreviewed entries).

Member: long-chain-acyl-CoA dehydrogenase (EC 1.3.8.8). Genes: Acadvl-002 (A0A6F9D4W1)
  hexanoyl-CoA + oxidized [electron-transfer flavoprotein] + H(+) = (2E)-hexenoyl-CoA + reduced [electron-transfer flavoprotein] [RHEA:43464]
  tetradecanoyl-CoA + oxidized [electron-transfer flavoprotein] + H(+) = (2E)-tetradecenoyl-CoA + reduced [electron-transfer flavoprotein] [RHEA:47316]
  oxidized [electron-transfer flavoprotein] + hexadecanoyl-CoA + H(+) = (2E)-hexadecenoyl-CoA + reduced [electron-transfer flavoprotein] [RHEA:43448]
  dodecanoyl-CoA + oxidized [electron-transfer flavoprotein] + H(+) = (2E)-dodecenoyl-CoA + reduced [electron-transfer flavoprotein] [RHEA:47296]
  decanoyl-CoA + oxidized [electron-transfer flavoprotein] + H(+) = (2E)-decenoyl-CoA + reduced [electron-transfer flavoprotein] [RHEA:48176]
  octanoyl-CoA + oxidized [electron-transfer flavoprotein] + H(+) = (2E)-octenoyl-CoA + reduced [electron-transfer flavoprotein] [RHEA:48180]
  a long-chain 2,3-saturated fatty acyl-CoA + oxidized [electron-transfer flavoprotein] + H(+) = a long-chain (2E)-enoyl-CoA + reduced [electron-transfer flavoprotein] [RHEA:17721]
  eicosanoyl-CoA + oxidized [electron-transfer flavoprotein] + H(+) = (2E)-eicosenoyl-CoA + reduced [electron-transfer flavoprotein] [RHEA:47236]
  octadecanoyl-CoA + oxidized [electron-transfer flavoprotein] + H(+) = (2E)-octadecenoyl-CoA + reduced [electron-transfer flavoprotein] [RHEA:47240]
  oxidized [electron-transfer flavoprotein] + (9Z)-octadecenoyl-CoA + H(+) = (2E,9Z)-octadecadienoyl-CoA + reduced [electron-transfer flavoprotein] [RHEA:47300]
  docosanoyl-CoA + oxidized [electron-transfer flavoprotein] + H(+) = (2E)-docosenoyl-CoA + reduced [electron-transfer flavoprotein] [RHEA:47228]
  (5Z)-tetradecenoyl-CoA + oxidized [electron-transfer flavoprotein] + H(+) = (2E,5Z)-tetradecadienoyl-CoA + reduced [electron-transfer flavoprotein] [RHEA:47448]
  tetracosanoyl-CoA + oxidized [electron-transfer flavoprotein] + H(+) = (2E)-tetracosenoyl-CoA + reduced [electron-transfer flavoprotein] [RHEA:47232]
